MapMan bin: Protein homeostasis > autophagy > phagophore expansion > membrane shuttling > ATG9-2-18 membrane-recruiting complex > component ATG18
Species: Vanilla planifolia
Database: MapMan bin assignment (PLAZA 5.0)
Identifier: 19.3.3.5.1.3
Parent bin: Protein homeostasis > autophagy > phagophore expansion > membrane shuttling > ATG9-2-18 membrane-recruiting complex

Genes assigned to this bin (5):
- HPP92_006927
- HPP92_011812
- HPP92_015866
- HPP92_015951
- HPP92_019761
